N-acetylneuraminate metabolism in Leptosomus discolor

Class: Amino-sugar metabolism. Proteins placed by automatic annotation (unreviewed entries).

Member: N-acylneuraminate cytidylyltransferase (EC 2.7.7.43). Genes: N330_02026 (A0A091PV96)
  an N-acylneuraminate + CTP = a CMP-N-acyl-beta-neuraminate + diphosphate [RHEA:11344]
